Pathway: Lysine degradation - Asticcacaulis sp. ZE23SCel15
KEGG pathway asti00310
Organism: Asticcacaulis sp. ZE23SCel15 (Prokaryotes > Bacteria > Alphaproteobacteria > Asticcacaulis)
Projected from a reference pathway through KEGG orthologs, so not all of it need apply to this organism.
Class: Metabolism > Amino acid metabolism

## Lysine degradation, bacteria, L-lysine => glutarate => succinate/acetyl-CoA (module M00957, partly present)
1) L-Lysine => 5-Aminopentanamide. Reaction R00449. No gene is listed for this step.
2) 5-Aminopentanamide => 5-Aminopentanoate. Reaction R02273. No gene is listed for this step.
3) 5-Aminopentanoate <=> 5-Oxopentanoate. 5-Aminopentanoate + 2-Oxoglutarate <=> 5-Oxopentanoate + L-Glutamate (R02274, EC 2.6.1.48). Catalysed by 4-aminobutyrate aminotransferase / (S)-3-amino-2-methylpropionate transaminase / 5-aminovalerate transaminase: gabT (Q1W73_05200), gabT (Q1W73_16960).
4) 5-Oxopentanoate <=> Glutarate. 5-Oxopentanoate + NAD+ + H2O <=> Glutarate + NADH + H+ (R02401, EC 1.2.1.20). Catalysed by succinate-semialdehyde dehydrogenase / glutarate-semialdehyde dehydrogenase: Q1W73_07300, Q1W73_16970.
5) Glutarate + 2-Oxoglutarate => (S)-2-Hydroxyglutarate + Succinate. Reaction R12216. No gene is listed for this step.
6) (S)-2-Hydroxyglutarate => 2-Oxoglutarate. Reaction R12217. No gene is listed for this step.
7) From the product of step 4: Glutarate => Glutaryl-CoA. Glutarate + Succinyl-CoA <=> Glutaryl-CoA + Succinate (R13035, EC 2.8.3.-). Catalysed by glutaryl-CoA transferase: Q1W73_02265.
8) Glutaryl-CoA => Crotonoyl-CoA. Glutaryl-CoA + Electron-transferring flavoprotein <=> Crotonoyl-CoA + Reduced electron-transferring flavoprotein + CO2 (R02488, EC 1.3.8.6). Catalysed by glutaryl-CoA dehydrogenase: Q1W73_02270, Q1W73_16955.
9) Crotonoyl-CoA => (S)-3-Hydroxybutanoyl-CoA. (S)-3-Hydroxybutanoyl-CoA <=> Crotonoyl-CoA + H2O (R03026, EC 4.2.1.17). Catalysed by 3-hydroxyacyl-CoA dehydrogenase / enoyl-CoA hydratase / 3-hydroxybutyryl-CoA epimerase: Q1W73_16325.
10) (S)-3-Hydroxybutanoyl-CoA <=> Acetoacetyl-CoA. (S)-3-Hydroxybutanoyl-CoA + NAD+ <=> Acetoacetyl-CoA + NADH + H+ (R01975, EC 1.1.1.35). Catalysed by 3-hydroxyacyl-CoA dehydrogenase / enoyl-CoA hydratase / 3-hydroxybutyryl-CoA epimerase: Q1W73_16325.
11) Acetoacetyl-CoA => Acetyl-CoA. 2 Acetyl-CoA <=> CoA + Acetoacetyl-CoA (R00238, EC 2.3.1.9). Catalysed by acetyl-CoA C-acetyltransferase: Q1W73_09335, Q1W73_16330.

## Further reactions
Delta1-Piperideine-2-carboxylate => L-Pipecolate. L-Pipecolate + NADP+ <=> Delta1-Piperideine-2-carboxylate + NADPH + H+ (R02203, EC 1.5.1.21). Catalysed by delta1-piperideine-2-carboxylate reductase: Q1W73_13065.
L-Pipecolate => (S)-2,3,4,5-Tetrahydropyridine-2-carboxylate. (S)-2,3,4,5-Tetrahydropyridine-2-carboxylate <=> L-Pipecolate (R08414). Catalysed by L-pipecolate oxidase: Q1W73_02280.
L-2-Aminoadipate 6-semialdehyde <=> L-2-Aminoadipate (R13037). Catalysed by L-aminoadipate-semialdehyde dehydrogenase: Q1W73_02275.
[Dihydrolipoyllysine-residue succinyltransferase] S-glutaryldihydrolipoyllysine => Glutaryl-CoA. Glutaryl-CoA + Enzyme N6-(dihydrolipoyl)lysine <=> CoA + [Dihydrolipoyllysine-residue succinyltransferase] S-glutaryldihydrolipoyllysine (R02571, EC 2.3.1.61). Catalysed by 2-oxoglutarate dehydrogenase E2 component (dihydrolipoamide succinyltransferase): odhB (Q1W73_04245).
Enzyme N6-(dihydrolipoyl)lysine => Enzyme N6-(lipoyl)lysine. Enzyme N6-(dihydrolipoyl)lysine + NAD+ <=> Enzyme N6-(lipoyl)lysine + NADH + H+ (R07618, EC 1.8.1.4). Catalysed by dihydrolipoyl dehydrogenase: lpdA (Q1W73_04265), lpdA (Q1W73_13365).
D-Lysine <=> 6-Amino-2-oxohexanoate. D-Lysine + 2-Oxo acid <=> 6-Amino-2-oxohexanoate + D-Amino acid (R02851, EC 2.6.1.21). Catalysed by D-alanine transaminase: Q1W73_13290.
